A KEGG organism pathway
Organism: Guyparkeria halophila (Prokaryotes > Bacteria > other Gammaproteobacteria > Guyparkeria)
Derived from the reference map by orthology, which does not show that the pathway is active here.

Reaction sequence 1 (genes listed for only part of it)
Step 1: GTP => 2,5-Diamino-6-(5-phospho-D-ribosylamino)pyrimidin-4(3H)-one. GTP + 4 H2O <=> Formate + 2,5-Diamino-6-(5-phospho-D-ribosylamino)pyrimidin-4(3H)-one + 2 Orthophosphate (R00425, EC 3.5.4.25). Catalysed by 3,4-dihydroxy 2-butanone 4-phosphate synthase / GTP cyclohydrolase II: ribB (GM160_02295).
Step 2: 2,5-Diamino-6-(5-phospho-D-ribosylamino)pyrimidin-4(3H)-one => 5-Amino-6-(5'-phosphoribosylamino)uracil. 2,5-Diamino-6-(5-phospho-D-ribosylamino)pyrimidin-4(3H)-one + H2O <=> 5-Amino-6-(5'-phosphoribosylamino)uracil + Ammonia (R03459, EC 3.5.4.26). Catalysed by diaminohydroxyphosphoribosylaminopyrimidine deaminase / 5-amino-6-(5-phosphoribosylamino)uracil reductase: ribD (GM160_02285).
Step 3: 5-Amino-6-(5'-phosphoribosylamino)uracil => 5-Amino-6-(5'-phospho-D-ribitylamino)uracil. 5-Amino-6-(5'-phospho-D-ribitylamino)uracil + NADP+ <=> 5-Amino-6-(5'-phosphoribosylamino)uracil + NADPH + H+ (R03458, EC 1.1.1.193). Catalysed by diaminohydroxyphosphoribosylaminopyrimidine deaminase / 5-amino-6-(5-phosphoribosylamino)uracil reductase: ribD.
Step 4: 5-Amino-6-(5'-phospho-D-ribitylamino)uracil => 5-Amino-6-(1-D-ribitylamino)uracil. Reaction R07280. No gene is listed for this step.
Step 5: New starting compound: D-Ribulose 5-phosphate => L-3,4-Dihydroxybutan-2-one 4-phosphate. D-Ribulose 5-phosphate <=> L-3,4-Dihydroxybutan-2-one 4-phosphate + Formate (R07281, EC 4.1.99.12). Catalysed by 3,4-dihydroxy 2-butanone 4-phosphate synthase / GTP cyclohydrolase II: ribB.
Step 6: 5-Amino-6-(1-D-ribitylamino)uracil + L-3,4-Dihydroxybutan-2-one 4-phosphate => 6,7-Dimethyl-8-(D-ribityl)lumazine. 5-Amino-6-(1-D-ribitylamino)uracil + L-3,4-Dihydroxybutan-2-one 4-phosphate <=> 6,7-Dimethyl-8-(D-ribityl)lumazine + 2 H2O + Orthophosphate (R04457, EC 2.5.1.78). Catalysed by 6,7-dimethyl-8-ribityllumazine synthase: ribE (GM160_02300).
Step 7: 6,7-Dimethyl-8-(D-ribityl)lumazine => Riboflavin. 2 6,7-Dimethyl-8-(D-ribityl)lumazine <=> Riboflavin + 5-Amino-6-(1-D-ribitylamino)uracil (R00066, EC 2.5.1.9). Catalysed by riboflavin synthase: GM160_02290.
Step 8: Riboflavin => FMN. ATP + Riboflavin <=> ADP + FMN (R00549, EC 2.7.1.26). Catalysed by riboflavin kinase / FMN adenylyltransferase: ribF (GM160_11085).
Step 9: FMN => FAD. ATP + FMN <=> Diphosphate + FAD (R00161, EC 2.7.7.2). Catalysed by riboflavin kinase / FMN adenylyltransferase: ribF.

Further reactions
- Dimethylallyl phosphate + Reduced FMN => Prenylated FMNH2. Dimethylallyl phosphate + Reduced FMN <=> Prenylated FMNH2 + Orthophosphate (R11225, EC 2.5.1.129). Catalysed by flavin prenyltransferase: GM160_10350.
- Dimethylallyl diphosphate => Dimethylallyl phosphate. Dimethylallyl diphosphate + H2O <=> Dimethylallyl phosphate + Orthophosphate (R12896, EC 3.6.1.-). Catalysed by ADP-ribose diphosphatase: GM160_07620.

This pathway is Riboflavin metabolism - Guyparkeria halophila.
KEGG pathway ghl00740
Class: Metabolism > Metabolism of cofactors and vitamins
